Organism: Bacillus salacetis. Proteins placed by automatic annotation (unreviewed entries).

Sub-pathway: FAD from FMN
Step 1 of 1: FAD synthase (EC 2.7.7.2); riboflavin kinase (EC 2.7.1.26). Genes: D3H55_05960 (A0A3A1R6G3)
  FMN + ATP + H(+) = FAD + diphosphate [RHEA:17237]
  riboflavin + ATP = FMN + ADP + H(+) [RHEA:14357]

Pathway: FAD biosynthesis (cofactor biosynthesis) in Bacillus salacetis.
